Pathway: Citrate cycle (TCA cycle) - Pandoraea oxalativorans
KEGG pathway pox00020
Organism: Pandoraea oxalativorans (Prokaryotes > Bacteria > Betaproteobacteria > Pandoraea)
Projected from a reference pathway through KEGG orthologs, so not all of it need apply to this organism.
Class: Metabolism > Carbohydrate metabolism

The citrate cycle (TCA cycle, Krebs cycle) is an important aerobic pathway for the final steps of the oxidation of carbohydrates and fatty acids. The cycle starts with acetyl-CoA, the activated form of acetate, derived from glycolysis and pyruvate oxidation for carbohydrates and from beta oxidation of fatty acids. The two-carbon acetyl group in acetyl-CoA is transferred to the four-carbon compound of oxaloacetate to form the six-carbon compound of citrate. In a series of reactions two carbons in citrate are oxidized to CO2 and the reaction pathway supplies NADH for use in the oxidative phosphorylation and other metabolic processes. The pathway also supplies important precursor metabolites including 2-oxoglutarate. At the end of the cycle the remaining four-carbon part is transformed back to oxaloacetate. According to the genome sequence data, many organisms seem to lack genes for the full cycle, but contain genes for specific segments.

Citrate cycle (TCA cycle, Krebs cycle) (module M00009, complete in this genome):
Step 1: Acetyl-CoA + Oxaloacetate <=> Citrate. Citrate + CoA <=> Acetyl-CoA + H2O + Oxaloacetate (R00351, EC 2.3.3.1). Catalysed by citrate synthase: MB84_16350, MB84_13745.
Step 2: Citrate <=> Isocitrate. Citrate <=> cis-Aconitate + H2O (R01325, EC 4.2.1.3). Catalysed by aconitate hydratase: MB84_13700; aconitate hydratase 2 / 2-methylisocitrate dehydratase: MB84_19885. Then: Isocitrate <=> cis-Aconitate + H2O (R01900, EC 4.2.1.3). Catalysed by aconitate hydratase: MB84_13700; aconitate hydratase 2 / 2-methylisocitrate dehydratase: MB84_19885. Alternatively: Citrate <=> Isocitrate (R01324, EC 4.2.1.3). Catalysed by aconitate hydratase: MB84_13700; aconitate hydratase 2 / 2-methylisocitrate dehydratase: MB84_19885.
Step 3: Isocitrate => 2-Oxoglutarate. Isocitrate + NADP+ <=> Oxalosuccinate + NADPH + H+ (R01899, EC 1.1.1.42). Catalysed by isocitrate dehydrogenase: MB84_21455, MB84_24130. Then: Oxalosuccinate <=> 2-Oxoglutarate + CO2 (R00268, EC 1.1.1.42). Catalysed by isocitrate dehydrogenase: MB84_21455, MB84_24130. Alternatively: Isocitrate + NADP+ <=> 2-Oxoglutarate + CO2 + NADPH + H+ (R00267, EC 1.1.1.42). Catalysed by isocitrate dehydrogenase: MB84_21455, MB84_24130.
Step 4: 2-Oxoglutarate + Enzyme N6-(lipoyl)lysine => [Dihydrolipoyllysine-residue succinyltransferase] S-succinyldihydrolipoyllysine. 2-Oxoglutarate + Thiamin diphosphate <=> 3-Carboxy-1-hydroxypropyl-ThPP + CO2 (R00621, EC 1.2.4.2). Catalysed by 2-oxoglutarate dehydrogenase E1 component: MB84_18985. Then: 3-Carboxy-1-hydroxypropyl-ThPP + Enzyme N6-(lipoyl)lysine <=> [Dihydrolipoyllysine-residue succinyltransferase] S-succinyldihydrolipoyllysine + Thiamin diphosphate (R03316, EC 1.2.4.2). Catalysed by 2-oxoglutarate dehydrogenase E1 component: MB84_18985. Alternatively: 2-Oxoglutarate + Enzyme N6-(lipoyl)lysine <=> [Dihydrolipoyllysine-residue succinyltransferase] S-succinyldihydrolipoyllysine + CO2 (R01700, EC 1.2.4.2). Catalysed by 2-oxoglutarate dehydrogenase E1 component: MB84_18985.
Step 5: [Dihydrolipoyllysine-residue succinyltransferase] S-succinyldihydrolipoyllysine <=> Succinyl-CoA + Enzyme N6-(dihydrolipoyl)lysine. Succinyl-CoA + Enzyme N6-(dihydrolipoyl)lysine <=> CoA + [Dihydrolipoyllysine-residue succinyltransferase] S-succinyldihydrolipoyllysine (R02570, EC 2.3.1.61). Catalysed by 2-oxoglutarate dehydrogenase E2 component (dihydrolipoamide succinyltransferase): MB84_18980.
Step 6: Enzyme N6-(dihydrolipoyl)lysine <=> Enzyme N6-(lipoyl)lysine. Enzyme N6-(dihydrolipoyl)lysine + NAD+ <=> Enzyme N6-(lipoyl)lysine + NADH + H+ (R07618, EC 1.8.1.4). Catalysed by dihydrolipoyl dehydrogenase: MB84_18975, MB84_14265.
Step 7: Succinyl-CoA <=> Succinate. ATP + Succinate + CoA <=> ADP + Orthophosphate + Succinyl-CoA (R00405, EC 6.2.1.5). Catalysed by succinyl-CoA synthetase alpha subunit: MB84_00855; succinyl-CoA synthetase beta subunit: MB84_00860. Alternatively: Succinyl-CoA + Acetate <=> Acetyl-CoA + Succinate (R10343, EC 2.8.3.18). Catalysed by succinyl-CoA:acetate CoA-transferase: MB84_20585.
Step 8: Succinate <=> Fumarate. Quinone + Succinate <=> Hydroquinone + Fumarate (R02164, EC 1.3.5.1). Catalysed by succinate dehydrogenase flavoprotein subunit: MB84_13730; succinate dehydrogenase iron-sulfur subunit: MB84_13735; succinate dehydrogenase cytochrome b subunit: MB84_13720; succinate dehydrogenase membrane anchor subunit: MB84_13725.
Step 9: Fumarate <=> (S)-Malate. (S)-Malate <=> Fumarate + H2O (R01082, EC 4.2.1.2). Catalysed by fumarate hydratase, class I: MB84_09345; fumarate hydratase, class II: MB84_04365.
Step 10: (S)-Malate <=> Oxaloacetate. (S)-Malate + NAD+ <=> Oxaloacetate + NADH + H+ (R00342, EC 1.1.1.37). Catalysed by malate dehydrogenase: MB84_13710.

Pyruvate oxidation, pyruvate => acetyl-CoA (module M00307, complete in this genome):
Step 1: Pyruvate + Thiamin diphosphate => 2-(alpha-Hydroxyethyl)thiamine diphosphate. Pyruvate + Thiamin diphosphate <=> 2-(alpha-Hydroxyethyl)thiamine diphosphate + CO2 (R00014, EC 1.2.4.1). Catalysed by pyruvate dehydrogenase E1 component: MB84_00615, MB84_14250.
Step 2: 2-(alpha-Hydroxyethyl)thiamine diphosphate + Enzyme N6-(lipoyl)lysine <=> [Dihydrolipoyllysine-residue acetyltransferase] S-acetyldihydrolipoyllysine + Thiamin diphosphate (R03270, EC 1.2.4.1). Catalysed by pyruvate dehydrogenase E1 component: MB84_00615, MB84_14250.
Step 3: [Dihydrolipoyllysine-residue acetyltransferase] S-acetyldihydrolipoyllysine <=> Acetyl-CoA + Enzyme N6-(dihydrolipoyl)lysine. Acetyl-CoA + Enzyme N6-(dihydrolipoyl)lysine <=> CoA + [Dihydrolipoyllysine-residue acetyltransferase] S-acetyldihydrolipoyllysine (R02569, EC 2.3.1.12). Catalysed by pyruvate dehydrogenase E2 component (dihydrolipoyllysine-residue acetyltransferase): MB84_14255.
Alternative to steps 1-3: Pyruvate => Acetyl-CoA. Pyruvate + CoA + NAD+ <=> Acetyl-CoA + CO2 + NADH + H+ (R00209, EC 1.2.1.104). Catalysed by pyruvate dehydrogenase E1 component: MB84_00615, MB84_14250; dihydrolipoyl dehydrogenase: MB84_18975, MB84_14265; pyruvate dehydrogenase E2 component (dihydrolipoyllysine-residue acetyltransferase): MB84_14255.
Step 4: Enzyme N6-(dihydrolipoyl)lysine <=> Enzyme N6-(lipoyl)lysine. Reaction R07618 (MB84_18975, MB84_14265), as in step 6 of module M00009.

Further reactions:
Oxaloacetate => Phosphoenolpyruvate. GTP + Oxaloacetate <=> GDP + Phosphoenolpyruvate + CO2 (R00431, EC 4.1.1.32). Catalysed by phosphoenolpyruvate carboxykinase (GTP): MB84_05165.
Oxaloacetate => Phosphoenolpyruvate. ITP + Oxaloacetate <=> IDP + Phosphoenolpyruvate + CO2 (R00726, EC 4.1.1.32). Catalysed by phosphoenolpyruvate carboxykinase (GTP): MB84_05165.

Modules complete in this genome:
Citrate cycle, first carbon oxidation, oxaloacetate => 2-oxoglutarate (M00010)
Citrate cycle, second carbon oxidation, 2-oxoglutarate => oxaloacetate (M00011)
Gluconeogenesis, oxaloacetate => fructose-6P (M00003)
Citrate cycle (TCA cycle, Krebs cycle) (M00009)
Pyruvate oxidation, pyruvate => acetyl-CoA (M00307)
Methylcitrate cycle (M00982)
